MapMan bin: Protein homeostasis > ubiquitin-proteasome system > membrane-associated protein degradation > lipid droplet-associated protein degradation (LDAD) > substrate-to-CDC48 bridging factor (PUX10)
Species: Fragaria vesca
Database: MapMan bin assignment (PLAZA 5.0)
Identifier: 19.2.4.4.1
Parent bin: Protein homeostasis > ubiquitin-proteasome system > membrane-associated protein degradation > lipid droplet-associated protein degradation (LDAD)

Genes assigned to this bin (1):
- FvH4_5g11270
